Fatty acid degradation - Lactobacillus helsingborgensis
KEGG pathway lhs00071
Organism: Lactobacillus helsingborgensis (Prokaryotes > Bacteria > Bacilli > Lactobacillus)
Derived from the reference map by orthology, which does not show that the pathway is active here.
Class: Metabolism > Lipid metabolism

## Reactions
- 3-Oxohexanoyl-CoA <=> Butanoyl-CoA + Acetyl-CoA. Acetyl-CoA + Butanoyl-CoA <=> CoA + 3-Oxohexanoyl-CoA (R01177, EC 2.3.1.9). Catalysed by acetyl-CoA C-acetyltransferase: DLD54_02905.
- Acetoacetyl-CoA <=> Acetyl-CoA. 2 Acetyl-CoA <=> CoA + Acetoacetyl-CoA (R00238, EC 2.3.1.9). Catalysed by acetyl-CoA C-acetyltransferase: DLD54_02905.
